Cell cycle organisation > cytokinesis > cell-plate formation > cell-plate-SNARE assembly protein (SEC11/KEULE)
Lupinus albus, MapMan bin assignment (PLAZA 5.0)

Identifier: 13.4.2.4
Parent bin: Cell cycle organisation > cytokinesis > cell-plate formation

Genes assigned to this bin (4):
Lalb_Chr05g0225361 Lalb_Chr07g0189831 Lalb_Chr09g0324511 Lalb_Chr16g0389611
